Glycine and Serine Metabolism in Aeromonas salmonicida subsp salmonicida A449
Subsystem of EMBL GEMs Aeromonas salmonicida subsp salmonicida A449, a genome-scale metabolic model of Aeromonas salmonicida subsp salmonicida A449. It holds 12 reactions and 18 genes.
The model file names no subsystems; reactions are grouped by the subsystem or pathway that their identifiers have in BiGG, VMH, KEGG or MetaCyc, so a group may be only a fragment of its pathway.

1. D-serine dehydrogenase
   NADP+ + D-Serine <-> 2-Aminomalonate semialdehyde + H+ + NADPH  (cytosol)
   Genes: WP_034282173.1

2. L-serine dehydrogenase, EC 1.1.1.276
   NADP+ + L-Serine <-> 2-Aminomalonate semialdehyde + H+ + NADPH  (cytosol)
   Genes: ONZ54_RS06050 [WP_005317251_1] or WP_034282173.1

3. Glycerate kinase, EC 2.7.1.31
   ATP + (R)-Glycerate -> D-Glycerate 2-phosphate + ADP + H+  (cytosol)
   Genes: ONZ54_RS03250 [WP_005313582_1]

4. Phosphoglycerate dehydrogenase, EC 1.1.1.95
   3-Phospho-D-glycerate + NAD+ -> 3-Phosphohydroxypyruvate + H+ + NADH  (cytosol)
   Genes: serA [WP_005314621_1] or WP_005317681.1

5. Phosphoserine transaminase, EC 2.6.1.52
   3-Phosphohydroxypyruvate + L-Glutamate -> 2-Oxoglutarate + O-Phospho-L-serine  (cytosol)
   Genes: WP_005315304.1

6. Phosphoserine phosphatase (L-serine), EC 3.1.3.3
   H2O + O-Phospho-L-serine -> Phosphate + L-Serine  (cytosol)
   Genes: WP_005315828.1 or ONZ54_RS01440 [WP_005316638_1] or WP_005320431.1

7. Glycine hydroxymethyltransferase, reversible, EC 2.1.2.1
   L-Serine + 5,6,7,8-Tetrahydrofolate <-> Glycine + H2O + 5,10-Methylenetetrahydrofolate  (cytosol)
   Genes: glyA [WP_005317611_1]

8. Glycine C-acetyltransferase, EC 2.3.1.37
   Acetyl-CoA + Glycine <-> L-2-Amino-3-oxobutanoate + CoA  (cytosol)
   Genes: WP_005318148.1

9. L-serine deaminase, EC 4.3.1.19
   L-Serine -> Ammonium + Pyruvate  (cytosol)
   Genes: ONZ54_RS10895 [WP_005311275_1] or WP_005311277.1 or WP_005318222.1 or WP_011898792.1

10. Phospho-L-serine phosphatase (periplasmic), EC 3.1.3.3
   H2O + O-Phospho-L-serine -> Phosphate + L-Serine  (periplasm)
   Genes: WP_085941526.1

11. D-serine deaminase, EC 4.3.1.18
   D-Serine -> Ammonium + Pyruvate  (cytosol)
   Genes: WP_005312755.1

12. L-threonine dehydrogenase, EC 1.1.1.103
   NAD+ + L-Threonine -> L-2-Amino-3-oxobutanoate + H+ + NADH  (cytosol)
   Genes: WP_005318146.1